A KEGG organism pathway
Organism: Maribellus comscasis (Prokaryotes > Bacteria > Bacteroidota > Maribellus)
Genes are placed on KEGG's reference pathway by orthology. The organism may not use every step.

Reaction sequence 1
(1) D-Mannose => D-Mannose 6-phosphate. ATP + D-Mannose <=> ADP + D-Mannose 6-phosphate (R01326, EC 2.7.1.1). Catalysed by hexokinase: GM418_07580.
(2) D-Mannose 6-phosphate <=> D-Mannose 1-phosphate (R01818, EC 5.4.2.8). Catalysed by phosphomannomutase: glmM (GM418_14715).
(3) D-Mannose 1-phosphate => GDP-mannose. GTP + D-Mannose 1-phosphate <=> Diphosphate + GDP-mannose (R00885, EC 2.7.7.13). Catalysed by mannose-1-phosphate guanylyltransferase: GM418_00130; mannose-1-phosphate guanylyltransferase: GM418_13270, GM418_22075.

Reaction sequence 2
(1) GDP-mannose => GDP-4-dehydro-6-deoxy-D-mannose. GDP-mannose <=> GDP-4-dehydro-6-deoxy-D-mannose + H2O (R00888, EC 4.2.1.47). Catalysed by GDPmannose 4,6-dehydratase: gmd (GM418_23880).
(2) GDP-4-dehydro-6-deoxy-D-mannose => GDP-L-fucose. GDP-L-fucose + NADP+ <=> GDP-4-dehydro-6-deoxy-D-mannose + NADPH + H+ (R05692, EC 1.1.1.271). Catalysed by GDP-L-fucose synthase: GM418_23885.

Further reactions
D-Fructose 6-phosphate <=> D-Mannose 6-phosphate. D-Mannose 6-phosphate <=> D-Fructose 6-phosphate (R00772, EC 5.3.1.8). Catalysed by mannose-6-phosphate isomerase: GM418_01355.
D-Fructose => D-Fructose 6-phosphate. ATP + D-Fructose <=> ADP + D-Fructose 6-phosphate (R00760, EC 2.7.1.1, 2.7.1.4). Catalysed by hexokinase: GM418_07580; fructokinase: GM418_06300, GM418_15900.
D-Fructose 6-phosphate => D-Fructose 1,6-bisphosphate. ATP + D-Fructose 6-phosphate <=> ADP + D-Fructose 1,6-bisphosphate (R00756, EC 2.7.1.11). Catalysed by ATP-dependent phosphofructokinase / diphosphate-dependent phosphofructokinase: GM418_16145.
D-Fructose 6-phosphate <=> D-Fructose 1,6-bisphosphate. Diphosphate + D-Fructose 6-phosphate <=> Orthophosphate + D-Fructose 1,6-bisphosphate (R00764, EC 2.7.1.90). Catalysed by diphosphate-dependent phosphofructokinase: GM418_18185; ATP-dependent phosphofructokinase / diphosphate-dependent phosphofructokinase: GM418_16145.
D-Fructose 1,6-bisphosphate <=> D-Glyceraldehyde 3-phosphate. D-Fructose 1,6-bisphosphate <=> Glycerone phosphate + D-Glyceraldehyde 3-phosphate (R01068, EC 4.1.2.13). Catalysed by fructose-bisphosphate aldolase, class II: fbaA (GM418_09625), GM418_09630, GM418_10400; fructose-bisphosphate aldolase, class I: GM418_29135, GM418_19685.
D-Glyceraldehyde 3-phosphate <=> Glycerone phosphate (R01015, EC 5.3.1.1). Catalysed by triosephosphate isomerase (TIM): GM418_18315.
D-Fructose 1-phosphate <=> Glycerone phosphate + D-Glyceraldehyde (R02568, EC 4.1.2.13). Catalysed by fructose-bisphosphate aldolase, class II: fbaA, GM418_09630, GM418_10400; fructose-bisphosphate aldolase, class I: GM418_29135, GM418_19685.
1,4-beta-D-Mannan => D-Mannose. 1,4-beta-D-Mannan + (n-1) H2O <=> n D-Mannose (R01332, EC 3.2.1.78). Catalysed by mannan endo-1,4-beta-mannosidase: GM418_10535, GM418_11610.
Fructan => D-Fructose. Fructan(n+1) + H2O <=> D-Fructose + Fructan(n) (R00879, EC 3.2.1.80). Catalysed by fructan beta-fructosidase: GM418_12030.
L-Rhamnose <=> L-Rhamnulose (R02437, EC 5.3.1.14). Catalysed by L-rhamnose isomerase: GM418_02255.
L-Rhamnulose => L-Rhamnulose 1-phosphate. ATP + L-Rhamnulose <=> ADP + L-Rhamnulose 1-phosphate (R03014, EC 2.7.1.5). Catalysed by rhamnulokinase: rhaB (GM418_01220).
2-Dehydro-3-deoxy-L-rhamnonate => (S)-Lactaldehyde. 2-Dehydro-3-deoxy-L-rhamnonate <=> (S)-Lactaldehyde + Pyruvate (R02261, EC 4.1.2.53). Catalysed by 2-dehydro-3-deoxy-L-rhamnonate aldolase: GM418_26085.
L-Sorbose => D-Sorbitol. D-Sorbitol + FAD <=> FADH2 + L-Sorbose (R02925, EC 1.1.99.21). Catalysed by D-sorbitol/glycerol dehydrogenase (acceptor) large subunit: GM418_25875.
D-Sorbitol <=> D-Fructose. D-Sorbitol + NAD+ <=> D-Fructose + NADH + H+ (R00875, EC 1.1.1.14). Catalysed by L-iditol 2-dehydrogenase: GM418_24960, GM418_25885, GM418_31315, GM418_10495.
alpha-D-Glucose <=> D-Fructose (R00878, EC 5.3.1.5). Catalysed by xylose isomerase: xylA (GM418_16860).
Sorbitol 6-phosphate <=> Sorbose 1-phosphate. Sorbitol 6-phosphate + NADP+ <=> Sorbose 1-phosphate + NADPH + H+ (R03234, EC 1.1.1.-). Catalysed by L-sorbose 1-phosphate reductase: GM418_16755.
L-Fucose <=> L-Fuculose (R03163, EC 5.3.1.25, 5.3.1.3). Catalysed by L-fucose/D-arabinose isomerase: GM418_00190.
L-Fuculose 1-phosphate => (S)-Lactaldehyde + Glycerone phosphate. L-Fuculose 1-phosphate <=> Glycerone phosphate + (S)-Lactaldehyde (R02262, EC 4.1.2.17). Catalysed by L-fuculose-phosphate aldolase: GM418_02250.
D-Allose 6-phosphate <=> D-Allulose 6-phosphate (R09030, EC 5.3.1.6). Catalysed by ribose 5-phosphate isomerase B: rpiB (GM418_11350).
L-Fucose => L-Fucono-1,5-lactone. L-Fucose + NAD+ <=> L-Fucono-1,5-lactone + NADH + H+ (R08926, EC 1.1.1.122). Catalysed by D-threo-aldose 1-dehydrogenase: GM418_23515.
L-Fucono-1,5-lactone => L-Fuconate. L-Fucono-1,5-lactone + H2O <=> L-Fuconate (R10689, EC 3.1.1.120). Catalysed by L-fucono-1,5-lactonase: GM418_03305.
D-Mannitol 1-phosphate <=> Mannitol. D-Mannitol 1-phosphate + H2O <=> Mannitol + Orthophosphate (R02167, EC 3.1.3.22). Catalysed by mannitol-1-/sugar-/sorbitol-6-/2-deoxyglucose-6-phosphatase: hxpB (GM418_19105).

Compounds on the reference map, across all species
D-Fructose 6-phosphate; D-Fructose; GDP-mannose; Glycerone phosphate; D-Glyceraldehyde 3-phosphate; D-Mannose; (S)-Lactate; L-Sorbose; alpha-D-Glucose; D-Mannose 6-phosphate; GDP-L-fucose; D-Fructose 1,6-bisphosphate; Mannitol; (S)-Lactaldehyde; Mannan; L-Rhamnose; D-Glyceraldehyde; D-Mannose 1-phosphate; D-Mannitol 1-phosphate; beta-D-Fructose 2,6-bisphosphate; D-Sorbitol; L-Rhamnulose; GDP-D-mannuronate; L-Fucose; D-Fructose 1-phosphate; Sorbitol 6-phosphate; L-Fuculose 1-phosphate; L-Rhamnulose 1-phosphate; GDP-4-dehydro-6-deoxy-D-mannose; Fructan; D-Allose; L-Fuconate; L-Fuculose; (Alginate)n; L-Rhamnonate; L-Rhamnofuranose; 1,4-beta-D-Mannan; Sorbose 1-phosphate; D-Allose 6-phosphate; GDP-6-deoxy-D-talose; L-Fucose 1-phosphate; L-Rhamnono-1,4-lactone; GDP-6-deoxy-D-mannose; beta-D-Fructose 2-phosphate; 2-Dehydro-3-deoxy-L-fuconate; 2-Dehydro-3-deoxy-L-rhamnonate; (beta-D-Mannuronate)n; Oligouronide with 4-deoxy-alpha-L-erythro-hex-4-enopyranuronosyl group; ADP-mannose; 2-(alpha-D-Mannosyl)-3-phosphoglycerate; 2-O-(alpha-D-Mannosyl)-D-glycerate; L-Fucono-1,5-lactone; D-Allulose 6-phosphate; 2,4-Diketo-3-deoxy-L-fuconate; beta-L-Fucopyranose

This pathway is Fructose and mannose metabolism - Maribellus comscasis.
KEGG pathway mcos00051
Class: Metabolism > Carbohydrate metabolism

Modules complete in this genome
GDP-L-Fuc biosynthesis, GDP-Man => GDP-L-Fuc (M01016)
GDP-Man biosynthesis, Man => GDP-Man (M01015)
GDP-Man biosynthesis, Fru-6P => GDP-Man (M01000)

Related pathways
Glycolysis / Gluconeogenesis; Galactose metabolism; Ascorbate and aldarate metabolism; Amino sugar and nucleotide sugar metabolism; Pyruvate metabolism
